Nucleotide metabolism > purines > GMP biosynthesis
Ananas comosus, MapMan bin assignment (PLAZA 5.0)

Identifier: 6.1.2
Parent bin: Nucleotide metabolism > purines
Child terms with annotated genes: Nucleotide metabolism > purines > GMP biosynthesis > AMP deaminase activities (3); Nucleotide metabolism > purines > GMP biosynthesis > IMP dehydrogenase (IMPDH) (1); Nucleotide metabolism > purines > GMP biosynthesis > GMP synthetase (GMPS) (1)

Nucleotide metabolism > purines > GMP biosynthesis > AMP deaminase activities (3):
- Aco001570
- Aco011065
- LOC109709003 (adenosine deaminase-like protein)

Nucleotide metabolism > purines > GMP biosynthesis > IMP dehydrogenase (IMPDH) (1):
- LOC109715479 (inosine-5'-monophosphate dehydrogenase-like)

Nucleotide metabolism > purines > GMP biosynthesis > GMP synthetase (GMPS) (1):
LOC109712345
